One subsystem of EMBL GEMs Spongiibacterium flavum DSM 22638, a genome-scale metabolic model of Spongiibacterium flavum DSM 22638: 10 reactions and 1 gene.
The model file names no subsystems; reactions are grouped by the subsystem or pathway that their identifiers have in BiGG, VMH, KEGG or MetaCyc, so a group may be only a fragment of its pathway.

- 3 H+ + (S)-Methylmalonyl-CoA + 2 Nicotinamide adenine dinucleotide phosphate - reduced + Arachidic acid -> CO2 + Coenzyme A + H2O + 2 Nicotinamide adenine dinucleotide phosphate + Methyl behenic acid in the cytosol. FASm220, encoded by WP_073176761.1.
- 3 H+ + (S)-Methylmalonyl-CoA + 2 Nicotinamide adenine dinucleotide phosphate - reduced + Methyl behenic acid -> CO2 + Coenzyme A + H2O + 2 Nicotinamide adenine dinucleotide phosphate + Dimethyl lignoceric acid in the cytosol. FASm240, encoded by WP_073176761.1.
- 3 H+ + (S)-Methylmalonyl-CoA + 2 Nicotinamide adenine dinucleotide phosphate - reduced + Dimethyl lignoceric acid -> CO2 + Coenzyme A + H2O + 2 Nicotinamide adenine dinucleotide phosphate + Tri-methyl hexacosanoate in the cytosol. FASm260, encoded by WP_073176761.1.
- 3 H+ + (S)-Methylmalonyl-CoA + 2 Nicotinamide adenine dinucleotide phosphate - reduced + Tri-methyl hexacosanoate -> CO2 + Coenzyme A + H2O + 2 Nicotinamide adenine dinucleotide phosphate + Tetra-methyl octacosanoate in the cytosol. FASm280, encoded by WP_073176761.1.
- 2 H+ + 2 Tetra-methyl octacosanoate + Phthiocerol A -> 2 H2O + Phthiocerol dimycocerosate A (Mtb) in the cytosol. PDIMAS, no gene assigned.
- 5 L Glutamyl L alanine -> L-Alanine + 5-Oxoproline in the cytosol. GGLUCT2, no gene assigned.
- 14 H+ + 2 Malonyl-CoA + 2 (S)-Methylmalonyl-CoA + 10 Nicotinamide adenine dinucleotide phosphate - reduced + Eicosanoyl-ACP (n-C20:0) -> 2 CO2 + 4 Coenzyme A + 5 H2O + 10 Nicotinamide adenine dinucleotide phosphate + Phthiocerol precursor bound ACP in the cytosol. PREPTHS, no gene assigned.
- H2O + Phthiocerol precursor bound ACP -> Acyl carrier protein + H+ + Phthiocerol precursor in the cytosol. PREPHACPH, no gene assigned.
- H+ + Phthiocerol precursor -> CO2 + Phthiodolone in the cytosol. PHTHDLS, no gene assigned.
- S-Adenosyl-L-methionine + Nicotinamide adenine dinucleotide phosphate - reduced + Phthiodolone -> S-Adenosyl-L-homocysteine + Nicotinamide adenine dinucleotide phosphate + Phthiocerol A in the cytosol. PHTHS, no gene assigned.

Subsystem: Membrane Metabolism